Nitrogen metabolism - Wallemia mellicola
KEGG pathway wse00910
Organism: Wallemia mellicola (Eukaryotes > Fungi > Basidiomycetes > Wallemiomycetes)
Derived from the reference map by orthology, which does not show that the pathway is active here.
Only part of this genome's gene assignments is listed here.
Class: Metabolism > Energy metabolism

The biological process of the nitrogen cycle is a complex interplay among different microorganisms catalyzing different reactions, where nitrogen is found in various oxidation states ranging from +5 in nitrate to -3 in ammonia. The core nitrogen cycle involves four reduction pathways and two oxidation pathways. Nitrogen fixation is the process of reducing atmospheric molecular nitrogen to ammonia, a biologically useful reduced form incorporated into amino acids and other vital compounds. The ability of fixing atmospheric nitrogen by the nitrogenase enzyme complex is present in restricted prokaryotes (diazotrophs). The other reduction pathways are assimilatory nitrate reduction and dissimilatory nitrate reduction both for conversion to ammonia, and denitrification. Denitrification is a respiration in which nitrate or nitrite is reduced as a terminal electron acceptor under low oxygen or anoxic conditions, producing gaseous nitrogen compounds (N2, NO and N2O) to the atmosphere. The two oxidation pathways are nitrification and anaerobic ammonium oxidation (anammox). Nitrification is the oxidation of ammonia (NH3) with oxygen into nitrite followed by the oxidation of nitrite into nitrate. The first step is performed by ammonia-oxidizing microorganisms (e.g., Nitrosomonas and Nitrosococcus) and the second step by nitrite-oxidizing microorganisms (e.g., Nitrobacter). Anammox is a biochemical process of oxidizing ammonium (NH4+) into dinitrogen gas (N2) using nitrite as an electron acceptor. It occurs in the anammoxosome, a membrane bound compartment inside the cytoplasm, of anammox bacteria (e.g., Planctomycetes).

## Reactions
* Ammonia => L-Glutamine. ATP + L-Glutamate + Ammonia <=> ADP + Orthophosphate + L-Glutamine (R00253, EC 6.3.1.2). Catalysed by glutamine synthetase: WALSEDRAFT_18879, WALSEDRAFT_31122.
* L-Glutamate <=> Ammonia. L-Glutamate + NAD+ + H2O <=> 2-Oxoglutarate + Ammonia + NADH + H+ (R00243, EC 1.4.1.2). Catalysed by glutamate dehydrogenase: WALSEDRAFT_66222.
* L-Glutamate <=> Ammonia. L-Glutamate + NADP+ + H2O <=> 2-Oxoglutarate + Ammonia + NADPH + H+ (R00248, EC 1.4.1.4). Catalysed by glutamate dehydrogenase (NADP+): WALSEDRAFT_28155.
* CO2 => HCO3-. HCO3- + H+ <=> CO2 + H2O (R10092, EC 4.2.1.1). Catalysed by carbonic anhydrase: WALSEDRAFT_33887.
